Organism: Streptococcus rubneri. Proteins placed by automatic annotation (unreviewed entries).

Sub-pathway: (S)-lactate from pyruvate
Step 1 of 1: L-lactate dehydrogenase (EC 1.1.1.27). Genes: ldh (E5S68_02445, A0A4Z1DTN2)
  (S)-lactate + NAD(+) = pyruvate + NADH + H(+) [RHEA:23444]

Pathway: pyruvate fermentation to lactate (fermentation) in Streptococcus rubneri.
